Organism: Coprobacter fastidiosus JCM 33896, genome GCF_030296935.1 (Bacteroidota); 9 of 9 orthologous groups of one pathway present.

- LpxA, Acyl-[acyl carrier protein]--UDP-N-acetylglucosamine O-acyltransferase (COG1043; EC 2.3.1.129): QUE35_RS05655 (WP_022602028.1, 259 aa), QUE35_RS13015 (WP_009317553.1, 258 aa)
- LpxC, UDP-3-O-acyl-N-acetylglucosamine deacetylase (COG0774; EC 3.5.1.108): QUE35_RS13020 (WP_022599664.1, 460 aa)
- LpxD, UDP-3-O-[3-hydroxymyristoyl] glucosamine N-acyltransferase (COG1044; EC 2.3.1.191): QUE35_RS13025 (WP_022599665.1, 346 aa)
- LpxB, Lipid A disaccharide synthetase (COG0763; EC 2.4.1.182): QUE35_RS11275 (WP_009318965.1, 377 aa)
- LpxK, Tetraacyldisaccharide-1-P 4'-kinase (Lipid A 4'-kinase) (COG1663; EC 2.7.1.130): QUE35_RS04260 (WP_031258634.1, 372 aa)
- KdsA, 3-deoxy-D-manno-octulosonic acid (KDO) 8-phosphate synthase (COG2877; EC 2.5.1.55): QUE35_RS03925 (WP_022390436.1, 274 aa)
- KdsB, CMP-2-keto-3-deoxyoctulosonic acid synthetase (COG1212; EC 2.7.7.38): QUE35_RS04690 (WP_022602832.1, 246 aa)
- KdtA, 3-deoxy-D-manno-octulosonic-acid transferase (COG1519; EC 2.4.99.12;EC 2.4.99.13): QUE35_RS07645 (WP_031258960.1, 408 aa)
- LpxP, Palmitoleoyl-ACP: Kdo2-lipid-IV acyltransferase (COG1560; EC 2.3.1.242): QUE35_RS10365 (WP_009319181.1, 298 aa)

Pathway or system: Lipid A biosynthesis.
